Cell cycle organisation > DNA replication > preinitiation > MCM replicative DNA helicase complex > component MCM7
Miscanthus sinensis, MapMan bin assignment (PLAZA 5.0)

Identifier: 13.2.1.2.6
Parent bin: Cell cycle organisation > DNA replication > preinitiation > MCM replicative DNA helicase complex

Genes assigned to this bin (2):
- Misin14G126200
- Misin15G135700
